Organism: Actinidia chinensis

Inferred computationally, by protein orthology, from the curated rice pathway; names of forms and residue numbers follow that pathway's proteins.

Steps (the source gives no order):

1. Expression of ARF1
Outputs: Homologues of ARF1
Location: nucleoplasm
Where:
  Homologues of ARF1 = any of CEY00_Acc28770, CEY00_Acc07566, CEY00_Acc15563

2. Expression of MKK4
Outputs: Homologues of MKK4
Location: nucleoplasm
Where:
  Homologues of MKK4 = any of CEY00_Acc22367, CEY00_Acc12872, CEY00_Acc27033, CEY00_Acc17606

3. Expression of MKK5
Outputs: Homologues of MKK5
Location: mitochondrial matrix
Where:
  Homologues of MKK5 = any of CEY00_Acc22367, CEY00_Acc12872, CEY00_Acc27033, CEY00_Acc17606

4. Expression of MPK3
Outputs: Homologues of MPK3
Location: nucleoplasm
Where:
  Homologues of MPK3 = any of CEY00_Acc25911, CEY00_Acc14911

5. Expression of MPK6
Outputs: Homologues of MPK6
Location: nucleoplasm
Activated by: IAA
Where:
  Homologues of MPK6 = any of CEY00_Acc03116, CEY00_Acc01953, CEY00_Acc03117, CEY00_Acc00362
  IAA = indole-3-acetic acid

Members (13): CEY00_Acc00362, CEY00_Acc01953, CEY00_Acc03116, CEY00_Acc03117, CEY00_Acc07566, CEY00_Acc12872, CEY00_Acc14911, CEY00_Acc15563, CEY00_Acc17606, CEY00_Acc22367, CEY00_Acc25911, CEY00_Acc27033, CEY00_Acc28770

Name of the pathway: Root elongation
Plant Reactome R-ACH-9675508

Parent pathway: Root structure development